Organism: Fusarium longipes. Proteins placed by automatic annotation (unreviewed entries).

Sub-pathway: malonyl-CoA from acetyl-CoA
Step 1 of 1: biotin carboxylase (EC 6.3.4.14); acetyl-CoA carboxylase (EC 6.4.1.2). Genes: FLONG3_6820 (A0A395SIX0)
  N(6)-biotinyl-L-lysyl-[protein] + hydrogencarbonate + ATP = N(6)-carboxybiotinyl-L-lysyl-[protein] + ADP + phosphate + H(+) [RHEA:13501]
  hydrogencarbonate + acetyl-CoA + ATP = malonyl-CoA + ADP + phosphate + H(+) [RHEA:11308]

Pathway: malonyl-CoA biosynthesis (lipid metabolism) in Fusarium longipes.
